Taurine and hypotaurine metabolism - Spirosoma aureum
KEGG pathway spib00430
Organism: Spirosoma aureum (Prokaryotes > Bacteria > Bacteroidota > Spirosoma)
Derived from the reference map by orthology, which does not show that the pathway is active here.
Class: Metabolism > Metabolism of other amino acids

[Phosphate acetyltransferase-acetate kinase pathway, acetyl-CoA => acetate (module M00579, complete in this genome)]
1) Acetyl-CoA <=> Acetyl phosphate. Acetyl-CoA + Orthophosphate <=> CoA + Acetyl phosphate (R00230, EC 2.3.1.8). Catalysed by phosphate acetyltransferase: pta (G8759_21785).
2) Acetyl phosphate <=> Acetate. ATP + Acetate <=> ADP + Acetyl phosphate (R00315, EC 2.7.2.1). Catalysed by acetate kinase: G8759_21790.

[Further reactions]
- 2-Oxoglutarate + Taurine => L-Glutamate + Sulfoacetaldehyde. Taurine + 2-Oxoglutarate <=> Sulfoacetaldehyde + L-Glutamate (R01684, EC 2.6.1.55). Catalysed by taurine---2-oxoglutarate transaminase: G8759_09135.
- Taurine => 5-L-Glutamyl-taurine. (5-L-Glutamyl)-peptide + Taurine <=> Peptide + 5-L-Glutamyl-taurine (R01687, EC 2.3.2.2). Catalysed by gamma-glutamyltranspeptidase / glutathione hydrolase: ggt (G8759_06060), ggt (G8759_17210), ggt (G8759_26520).
- L-Alanine <=> Pyruvate. L-Alanine + NAD+ + H2O <=> Pyruvate + Ammonia + NADH + H+ (R00396, EC 1.4.1.1). Catalysed by alanine dehydrogenase: ald (G8759_30740), G8759_06925.

[Modules complete in this genome]
- Phosphate acetyltransferase-acetate kinase pathway, acetyl-CoA => acetate (M00579)
